Subunit: UBE2U
Organism: Homo sapiens

Predicted complexes listed under this subunit:
- C4BPA, UBE2U [hu.MAP3]
- SAA2, SAA4, UBE2U [hu.MAP3]
- SAA2, PON1, PON3, UBE2U [hu.MAP3]
- P2RX6, HRG, UBE2U, PHF11 [hu.MAP3]
- C5, RBP4, SERPINF2, SAA2, SAA4, UBE2U [hu.MAP3]
- RBP4, SERPINA6, SERPINF2, SAA2, SAA4, UBE2U [hu.MAP3]